MapMan bin: Multi-process regulation > SnRK1-kinase regulatory system > SnRK1-interacting factor (FLZ)
Species: Carica papaya
Database: MapMan bin assignment (PLAZA 5.0)
Identifier: 27.3.3
Parent bin: Multi-process regulation > SnRK1-kinase regulatory system

Genes assigned to this bin (10):
Cpa.g.c35268, Cpa.g.c43574, Cpa.g.sc16.199, Cpa.g.sc205.33, Cpa.g.sc25.183, Cpa.g.sc28.8, Cpa.g.sc487.5, Cpa.g.sc52.74, Cpa.g.sc557.1, Cpa.g.sc66.88
